Pyridoxal 5'-phosphate salvage in Bacteroides salyersiae CL02T12C01

Class: Cofactor metabolism. Proteins placed by automatic annotation (unreviewed entries).

Sub-pathway: pyridoxal 5'-phosphate from pyridoxine 5'-phosphate
Step 1 of 1: pyridoxal 5'-phosphate synthase (EC 1.4.3.5). Genes: pdxH (HMPREF1071_03610, I9HGH6)
  pyridoxine 5'-phosphate + O2 = pyridoxal 5'-phosphate + H2O2 [RHEA:15149]
  pyridoxamine 5'-phosphate + O2 + H2O = pyridoxal 5'-phosphate + H2O2 + NH4(+) [RHEA:15817]
